# Protein modification > ADP-ribosylation > protein ADP-ribosyltransferase (PARP)

Organism: Eragrostis curvula
Source: MapMan bin assignment (PLAZA 5.0)

Genes assigned to this bin (3):
- EJB05_30555
- EJB05_12874
- EJB05_21468

Identifier: 18.5.1
Parent bin: Protein modification > ADP-ribosylation
